A KEGG organism pathway
Organism: Ruminiclostridium herbifermentans (Prokaryotes > Bacteria > Clostridia > Ruminiclostridium)
Derived from the reference map by orthology, which does not show that the pathway is active here.

Genes:
* EHE19_003595: HlyD family type I secretion periplasmic adaptor subunit [K11003]
* EHE19_003590: type I secretion system permease/ATPase [K11004]
* EHE19_006675: prepilin-type N-terminal cleavage/methylation domain-containing protein [K02456]
* secD (EHE19_010825): protein translocase subunit SecD [K03072]
* secF (EHE19_010820): protein translocase subunit SecF [K03074]
* secE (EHE19_017325): preprotein translocase subunit SecE [K03073]
* secG (EHE19_005335): preprotein translocase subunit SecG [K03075]
* secY (EHE19_003870): preprotein translocase subunit SecY [K03076]
* yajC (EHE19_010850): preprotein translocase subunit YajC [K03210]
* EHE19_019500: YidC/Oxa1 family membrane protein insertase [K03217]
* secA (EHE19_013220): preprotein translocase subunit SecA [K03070; EC 7.4.2.8]
* ftsY (EHE19_010520): signal recognition particle-docking protein FtsY [K03110]
* ffh (EHE19_010465): signal recognition particle protein [K03106; EC 3.6.5.4]

Compounds on the reference map, across all species:
ATP

This pathway is Bacterial secretion system - Ruminiclostridium herbifermentans.
KEGG pathway rher03070
Class: Environmental Information Processing > Membrane transport

Gram-negative bacteria secrete a wide range of proteins whose functions include biogenesis of organelles, such as pilli and flagella, nutrient acquisition, virulence, and efflux of drugs and other toxins. Six distinct secretion systems have been shown to mediate protein export through the inner and outer membranes of Gram-negative bacteria. These pathways are highly conserved throughout the Gram-negative bacterial species. In Gram-positive bacteria, secreted proteins are commonly translocated across the single membrane by the Sec pathway or the two-arginine (Tat) pathway.
